One subsystem of AGORA2 Lactobacillus amylovorus GRL1118, a genome-scale metabolic model of Lactobacillus amylovorus GRL1118, version 2.01: 6 reactions.
Reactions are grouped by the subsystem they have in other AGORA2 strains.

1. Ferrochelatase, Cytosol
   Fe2+ + Protoporphyrin → 2 H+ + Protoheme  (cytoplasm)

2. glutamate-1-semialdehyde aminotransferase, EC 5.4.3.8
   L-Glutamate 1-semialdehyde ⇌ 5-Amino-4-oxopentanoate  (cytoplasm)

3. Porphobilinogen Synthase, EC 4.2.1.24
   2 5-Amino-4-oxopentanoate → 2 H2O + H+ + Porphobilinogen  (cytoplasm)

4. Hydroxymethylbilane Synthase, EC 2.5.1.61, 4.3.1.8
   H2O + 4 Porphobilinogen → Hydroxymethylbilane + 4 Ammonium  (cytoplasm)

5. Uroporphyrinogen-Iii Synthase, EC 4.2.1.75
   Hydroxymethylbilane → H2O + Uroporphyrinogen III  (cytoplasm)

6. Uroporphyrinogen Decarboxylase (Uroporphyrinogen Iii), EC 4.1.1.37
   4 H+ + Uroporphyrinogen III → 4 CO2 + Coproporphyrinogen III  (cytoplasm)

Subsystem: Heme synthesis